Organism: Halodesulfurarchaeum formicicum HTSR1, genome GCF_001767315.1 (Euryarchaeota); 9 of 18 orthologous groups of one pathway present.

- Pgi, Glucose-6-phosphate isomerase (COG0166; EC 5.3.1.9): HTSR_RS00665 (WP_070364123.1, 431 aa)
- RbsK, 6-phosphofructokinase, ribokinase family (COG0524; EC 2.7.1.11): HTSR_RS09165 (WP_070365685.1, 308 aa)
- FbaB, Fructose bisphosphate aldolase, class IA (COG1830; EC 4.1.2.13): HTSR_RS05680 (WP_070365038.1, 263 aa), HTSR_RS07045 (WP_070365295.1, 264 aa)
- TpiA, Triosephosphate isomerase (COG0149; EC 5.3.1.1): HTSR_RS04455 (WP_070364817.1, 212 aa)
- GapA, Glyceraldehyde-3-phosphate dehydrogenase (COG0057; EC 1.2.1.12): HTSR_RS01180 (WP_070364215.1, 345 aa)
- Pgk, 3-phosphoglycerate kinase (COG0126; EC 2.7.2.3): HTSR_RS03515 (WP_070364642.1, 399 aa)
- GpmI, Phosphoglycerate mutase, BPG-independent (COG0696; EC 5.4.2.12): HTSR_RS08985 (WP_070365652.1, 503 aa)
- Eno, Enolase (COG0148; EC 4.2.1.11): HTSR_RS03770 (WP_070364692.1, 399 aa)
- PykF, Pyruvate kinase (COG0469; EC 2.7.1.40): HTSR_RS06995 (WP_070365287.1, 589 aa)
Not found in this genome: Glk (COG0837), Hxk (COG5026), OxdD (COG2140), PfkA (COG0205), Pfk2 (COG4809), Fba (COG0191), Fba1 (COG3588), GpmA (COG0588), ApgM (COG3635)

Pathway or system: Glycolysis.
